Organism: Erigeron canadensis
Source: MapMan bin assignment (PLAZA 5.0)

Component MAG2 (2):
ECA246G5347, ECA234G4349

Component MIP1 (1):
ECA236G2537

Component MIP2 (1):
ECA232G2446

Component MIP3 (1):
ECA248G1772

MapMan bin: Vesicle trafficking > Golgi-ER retrograde trafficking > vesicle tethering > DSL1 tethering complex
Identifier: 22.2.3.2
Parent bin: Vesicle trafficking > Golgi-ER retrograde trafficking > vesicle tethering
Child terms with annotated genes: Vesicle trafficking > Golgi-ER retrograde trafficking > vesicle tethering > DSL1 tethering complex > component MAG2 (2); Vesicle trafficking > Golgi-ER retrograde trafficking > vesicle tethering > DSL1 tethering complex > component MIP1 (1); Vesicle trafficking > Golgi-ER retrograde trafficking > vesicle tethering > DSL1 tethering complex > component MIP2 (1); Vesicle trafficking > Golgi-ER retrograde trafficking > vesicle tethering > DSL1 tethering complex > component MIP3 (1)
